Edaphobacter paludis DSM 109919
===============================

Carbohydrate-active enzymes of this genome, by CAZy family (locus or protein name [GenBank protein]).
Taxonomy ID: 3035702
Lineage: cellular organisms; Bacteria; Pseudomonadati; Acidobacteriota; Terriglobia; Terriglobales; Acidobacteriaceae; Edaphobacter
Glycoside Hydrolases (GH) in 128 proteins; GlycosylTransferases (GT) in 55 proteins; Polysaccharide Lyases (PL) in 4 proteins; Carbohydrate Esterases (CE) in 11 proteins; Carbohydrate-Binding Modules (CBM) in 8 proteins

GH2
  P4G45_00845 [XBH10300.1]
  P4G45_07505 [XBH11561.1]
  P4G45_14810 [XBH09743.1]
  P4G45_04565 [XBH11004.1]
GH3
  P4G45_07750 [XBH11608.1]
  P4G45_14500 [XBH09684.1]
  P4G45_02140 [XBH10548.1]
  P4G45_12270 [XBH09255.1]
  P4G45_04595 (BglX) [XBH11010.1]
  P4G45_01450 [XBH10414.1]
  P4G45_08090 [XBH11674.1]
GH4
  P4G45_01025 [XBH10335.1]
GH5
  P4G45_14460 [XBH09677.1]
  P4G45_04740 [XBH11037.1]
  P4G45_04600 [XBH11011.1]
GH8
  P4G45_06845 [XBH11435.1]
GH13
  P4G45_07900 [XBH11637.1]
  P4G45_00875 [XBH10306.1]
  P4G45_03605 (TreS) [XBH10825.1]
  P4G45_10220 [XBH08868.1]
  P4G45_00880 [XBH10307.1]
  P4G45_03610 [XBH10826.1]
  P4G45_03620 (TreY) [XBH10828.1]
  P4G45_12220 [XBH09245.1]
  P4G45_01045 (fragment) [XBH10339.1]
  P4G45_14305 [XBH09647.1]
  P4G45_14010 [XBH09590.1]
GH15
  P4G45_03615 [XBH10827.1]
  P4G45_01800 [XBH10482.1]
GH16
  P4G45_13385 [XBH09471.1]
GH18
  P4G45_05045 [XBH11095.1]
GH18+CE4+GT2
  P4G45_07780 [XBH11614.1]
GH20
  P4G45_05060 [XBH11098.1]
  P4G45_08670 [XBH08573.1]
GH23
  P4G45_03340 [XBH11719.1]
  P4G45_12205 [XBH09242.1]
GH23+CBM50+CBM50
  P4G45_01990 [XBH10520.1]
GH24
  P4G45_00345 [XBH10206.1]
  P4G45_14605 [XBH09705.1]
GH27
  P4G45_01860 [XBH10494.1]
  P4G45_01410 [XBH10406.1]
  P4G45_03360 [XBH10778.1]
  P4G45_11705 [XBH09146.1]
  P4G45_00915 [XBH10314.1]
  P4G45_15925 [XBH09953.1]
GH28
  P4G45_15220 [XBH09821.1]
  P4G45_07510 [XBH11562.1]
  P4G45_01465 [XBH10417.1]
GH29
  P4G45_01530 [XBH10430.1]
  P4G45_09655 [XBH08761.1]
  P4G45_11815 [XBH09167.1]
  P4G45_05055 [XBH11097.1]
  P4G45_14095 [XBH09607.1]
GH30
  P4G45_04605 [XBH11012.1]
GH31
  P4G45_14030 [XBH09594.1]
  P4G45_14005 [XBH09589.1]
  P4G45_01080 [XBH10344.1]
GH32
  P4G45_10560 [XBH08934.1]
GH35
  P4G45_04560 [XBH11003.1]
  P4G45_16210 [XBH10006.1]
  P4G45_07520 [XBH11564.1]
GH36
  P4G45_10385 [XBH08900.1]
GH37
  P4G45_09615 [XBH08753.1]
GH38
  P4G45_00705 [XBH10273.1]
  P4G45_02150 [XBH10550.1]
  P4G45_02165 [XBH10553.1]
GH39
  P4G45_00715 [XBH10275.1]
  P4G45_00860 [XBH10303.1]
  P4G45_14525 [XBH09689.1]
GH42
  P4G45_10730 (fragment) [XBH08967.1]
  P4G45_00920 [XBH11708.1]
  P4G45_05395 [XBH11165.1]
  P4G45_08070 [XBH11670.1]
GH43
  P4G45_15575 [XBH09887.1]
  P4G45_01590 [XBH10441.1]
GH51
  P4G45_14465 [XBH09678.1]
  P4G45_15560 [XBH09884.1]
  P4G45_05485 [XBH11183.1]
GH57
  P4G45_00485 [XBH10230.1]
  P4G45_04965 [XBH11079.1]
GH67
  P4G45_06835 [XBH11433.1]
GH76
  P4G45_15110 [XBH09799.1]
GH77
  P4G45_06850 (MalQ) [XBH11436.1]
GH78
  P4G45_15190 [XBH09815.1]
  P4G45_02245 (fragment) [XBH10569.1]
  P4G45_11980 [XBH09198.1]
GH79
  P4G45_16325 [XBH10028.1]
  P4G45_08965 (fragment) [XBH08628.1]
  P4G45_08400 [XBH08520.1]
GH92
  P4G45_04075 [XBH10910.1]
  P4G45_13210 [XBH09438.1]
  P4G45_09735 [XBH08777.1]
  P4G45_11715 [XBH09148.1]
  P4G45_12265 [XBH09254.1]
  P4G45_16555 [XBH10072.1]
  P4G45_05050 [XBH11096.1]
GH95
  P4G45_01605 [XBH10444.1]
GH97
  P4G45_02265 [XBH10573.1]
  P4G45_00905 [XBH10312.1]
GH105
  P4G45_11505 [XBH09111.1]
  P4G45_12395 [XBH09279.1]
  P4G45_16750 [XBH10109.1]
  P4G45_07585 [XBH11576.1]
GH106
  P4G45_11485 [XBH09108.1]
  P4G45_15170 [XBH09811.1]
  P4G45_07970 [XBH11650.1]
  P4G45_01730 [XBH10468.1]
  P4G45_07515 [XBH11563.1]
GH125
  P4G45_14455 [XBH09676.1]
GH130
  P4G45_12750 [XBH09348.1]
GH136
  P4G45_08080 (fragment) [XBH11672.1]
GH137
  P4G45_01535 [XBH10431.1]
GH144
  P4G45_12860 [XBH09370.1]
GH146
  P4G45_02145 [XBH10549.1]
  P4G45_10735 [XBH08968.1]
GH154
  P4G45_00655 [XBH10263.1]
GH171
  P4G45_11440 [XBH09100.1]
GH172
  P4G45_02505 [XBH10613.1]
GH176
  P4G45_00865 (fragment) [XBH10304.1]
GH177
  P4G45_02365 [XBH10592.1]
GHnc
  P4G45_00745 (fragment) [XBH10280.1]
  P4G45_16155 [XBH09996.1]
  P4G45_00560 (fragment) [XBH10244.1]
GT2
  P4G45_11955 [XBH09194.1]
  P4G45_11135 [XBH09044.1]
  P4G45_13285 [XBH09452.1]
  P4G45_16110 [XBH09987.1]
  P4G45_11100 [XBH09037.1]
  P4G45_02125 [XBH10545.1]
  P4G45_11085 [XBH09034.1]
  P4G45_11545 [XBH09118.1]
  P4G45_07050 [XBH11475.1]
  P4G45_16015 [XBH09969.1]
  P4G45_11130 [XBH09043.1]
  P4G45_14140 [XBH09616.1]
  P4G45_14705 [XBH09724.1]
  P4G45_08750 [XBH08588.1]
  P4G45_11875 [XBH09179.1]
  P4G45_14725 [XBH09728.1]
  P4G45_11935 [XBH09191.1]
  P4G45_14175 [XBH09623.1]
  P4G45_13810 [XBH11784.1]
  P4G45_06370 [XBH11343.1]
  P4G45_14710 [XBH09725.1]
  P4G45_13795 [XBH09549.1]
GT4
  P4G45_11095 [XBH09036.1]
  P4G45_02615 [XBH10634.1]
  P4G45_14735 [XBH09730.1]
  P4G45_10180 [XBH08861.1]
  P4G45_08435 [XBH08526.1]
  P4G45_10185 [XBH08862.1]
  P4G45_06050 (BshA) [XBH11286.1]
  P4G45_14685 [XBH09720.1]
  P4G45_14680 [XBH09719.1]
  P4G45_11140 [XBH09045.1]
  P4G45_14715 [XBH09726.1]
  P4G45_00840 (GlgA) [XBH10299.1]
  P4G45_07500 [XBH11560.1]
  P4G45_00870 (fragment) [XBH10305.1]
GT5
  P4G45_10755 (GlgA) [XBH08971.1]
GT9
  P4G45_14130 [XBH09614.1]
  P4G45_11300 [XBH09074.1]
  P4G45_03470 [XBH10800.1]
  P4G45_09755 [XBH08781.1]
GT19
  P4G45_06880 (LpxB) [XBH11442.1]
GT21
  P4G45_13005 [XBH09399.1]
  P4G45_00465 (HpnI) [XBH10226.1]
GT28
  P4G45_04025 (MurG) [XBH10900.1]
GT30
  P4G45_03480 [XBH11720.1]
GT35
  P4G45_01100 (GlgP) [XBH10348.1]
  P4G45_05895 (GlgP) [XBH11259.1]
GT51
  P4G45_06485 [XBH11364.1]
  P4G45_13110 [XBH09419.1]
GT81
  P4G45_03600 [XBH10824.1]
GT84+GH189
  P4G45_00650 [XBH10262.1]
GT119
  P4G45_13300 (RodA) [XBH09455.1]
  P4G45_04020 (FtsW) [XBH10899.1]
PL9
  P4G45_01215 [XBH10369.1]
PL22
  P4G45_11685 [XBH09143.1]
PL33
  P4G45_02275 [XBH10575.1]
PL38
  P4G45_06710 [XBH11408.1]
CE8
  P4G45_04105 [XBH10915.1]
CE9
  P4G45_08675 (NagA) [XBH08574.1]
CE11
  P4G45_16640 (LpxC) [XBH10087.1]
CE12
  P4G45_11470 [XBH09106.1]
  P4G45_12180 [XBH09237.1]
  P4G45_07545 [XBH11569.1]
CE14
  P4G45_12015 (Bshb1) [XBH09205.1]
CE15
  P4G45_00035 [XBH10144.1]
  P4G45_07620 [XBH11583.1]
CE20
  P4G45_01320 [XBH10390.1]
CBM48+GH13
  P4G45_05890 (GlgX) [XBH11258.1]
  P4G45_03625 (TreZ) [XBH10829.1]
  P4G45_10390 (GlgX) [XBH08901.1]
CBM66
  P4G45_01195 [XBH10366.1]
CBM108
  P4G45_08680 [XBH08575.1]
CBMnc+CBMnc+CBMnc
  P4G45_06825 [XBH11431.1]
CBMnc+GH78
  P4G45_07180 [XBH11499.1]